Pathway: Terpenoid backbone biosynthesis - Salinivibrio kushneri
KEGG pathway sks00900
Organism: Salinivibrio kushneri (Prokaryotes > Bacteria > other Gammaproteobacteria > Salinivibrio)
Derived from the reference map by orthology, which does not show that the pathway is active here.
Class: Metabolism > Metabolism of terpenoids and polyketides

Terpenoids, also known as isoprenoids, are a large class of natural products consisting of isoprene (C5) units. There are two biosynthetic pathways, the mevalonate pathway and the non-mevalonate pathway or the MEP/DOXP pathway, for the terpenoid building blocks: isopentenyl diphosphate (IPP) and dimethylallyl diphosphate (DMAPP). The action of prenyltransferases then generates higher-order building blocks: geranyl diphosphate (GPP), farsenyl diphosphate (FPP), and geranylgeranyl diphosphate (GGPP), which are the precursors of monoterpenoids (C10), sesquiterpenoids (C15), and diterpenoids (C20), respectively. Condensation of these building blocks gives rise to the precursors of sterols (C30) and carotenoids (C40). The MEP/DOXP pathway is absent in higher animals and fungi, but in green plants the MEP/DOXP and mevalonate pathways co-exist in separate cellular compartments. The MEP/DOXP pathway, operating in the plastids, is responsible for the formation of essential oil monoterpenes and linalyl acetate, some sesquiterpenes, diterpenes, and carotenoids and phytol. The mevalonate pathway, operating in the cytosol, gives rise to triterpenes, sterols, and most sesquiterpenes.

## C5 isoprenoid biosynthesis, non-mevalonate pathway (module M00096, complete in this genome)
1. D-Glyceraldehyde 3-phosphate + Pyruvate <=> 1-Deoxy-D-xylulose 5-phosphate. Pyruvate + D-Glyceraldehyde 3-phosphate <=> 1-Deoxy-D-xylulose 5-phosphate + CO2 (R05636, EC 2.2.1.7). Catalysed by 1-deoxy-D-xylulose-5-phosphate synthase: FCN78_03510.
2. 1-Deoxy-D-xylulose 5-phosphate => 2-C-Methyl-D-erythritol 4-phosphate. 2-C-Methyl-D-erythritol 4-phosphate + NADP+ <=> 1-Deoxy-D-xylulose 5-phosphate + NADPH + H+ (R05688, EC 1.1.1.267). Catalysed by 1-deoxy-D-xylulose-5-phosphate reductoisomerase: ispC (FCN78_03280).
3. 2-C-Methyl-D-erythritol 4-phosphate => 4-(Cytidine 5'-diphospho)-2-C-methyl-D-erythritol. 2-C-Methyl-D-erythritol 4-phosphate + CTP <=> 4-(Cytidine 5'-diphospho)-2-C-methyl-D-erythritol + Diphosphate (R05633, EC 2.7.7.60). Catalysed by 2-C-methyl-D-erythritol 4-phosphate cytidylyltransferase: ispD (FCN78_02795).
4. 4-(Cytidine 5'-diphospho)-2-C-methyl-D-erythritol => 2-Phospho-4-(cytidine 5'-diphospho)-2-C-methyl-D-erythritol. 4-(Cytidine 5'-diphospho)-2-C-methyl-D-erythritol + ATP <=> 2-Phospho-4-(cytidine 5'-diphospho)-2-C-methyl-D-erythritol + ADP (R05634, EC 2.7.1.148). Catalysed by 4-diphosphocytidyl-2-C-methyl-D-erythritol kinase: ispE (FCN78_03935).
5. 2-Phospho-4-(cytidine 5'-diphospho)-2-C-methyl-D-erythritol => 2-C-Methyl-D-erythritol 2,4-cyclodiphosphate. 2-Phospho-4-(cytidine 5'-diphospho)-2-C-methyl-D-erythritol <=> 2-C-Methyl-D-erythritol 2,4-cyclodiphosphate + CMP (R05637, EC 4.6.1.12). Catalysed by 2-C-methyl-D-erythritol 2,4-cyclodiphosphate synthase: ispF (FCN78_02800).
6. 2-C-Methyl-D-erythritol 2,4-cyclodiphosphate => 1-Hydroxy-2-methyl-2-butenyl 4-diphosphate. 2-C-Methyl-D-erythritol 2,4-cyclodiphosphate + 2 Reduced ferredoxin <=> 1-Hydroxy-2-methyl-2-butenyl 4-diphosphate + H2O + 2 Oxidized ferredoxin (R08689, EC 1.17.7.1). Catalysed by (E)-4-hydroxy-3-methylbut-2-enyl-diphosphate synthase: ispG (FCN78_10085). Alternatively: 1-Hydroxy-2-methyl-2-butenyl 4-diphosphate + H2O + Oxidized flavodoxin <=> 2-C-Methyl-D-erythritol 2,4-cyclodiphosphate + Reduced flavodoxin (R10859, EC 1.17.7.3). Catalysed by (E)-4-hydroxy-3-methylbut-2-enyl-diphosphate synthase: ispG.
7. 1-Hydroxy-2-methyl-2-butenyl 4-diphosphate => Isopentenyl diphosphate. 1-Hydroxy-2-methyl-2-butenyl 4-diphosphate + 2 Reduced ferredoxin + 2 H+ <=> Isopentenyl diphosphate + 2 Oxidized ferredoxin + H2O (R05884, EC 1.17.7.4). Catalysed by 4-hydroxy-3-methylbut-2-en-1-yl diphosphate reductase: ispH (FCN78_10785).
8. Isopentenyl diphosphate <=> Dimethylallyl diphosphate (R01123, EC 5.3.3.2). Catalysed by isopentenyl-diphosphate Delta-isomerase: FCN78_11175.

## C10-C20 isoprenoid biosynthesis, bacteria (module M00364, complete in this genome)
1. Dimethylallyl diphosphate + Isopentenyl diphosphate => Geranyl diphosphate. Dimethylallyl diphosphate + Isopentenyl diphosphate <=> Diphosphate + Geranyl diphosphate (R01658, EC 2.5.1.1). Catalysed by farnesyl diphosphate synthase: ispA (FCN78_03515).
2. Geranyl diphosphate + Isopentenyl diphosphate => trans,trans-Farnesyl diphosphate. Geranyl diphosphate + Isopentenyl diphosphate <=> Diphosphate + trans,trans-Farnesyl diphosphate (R02003, EC 2.5.1.10). Catalysed by farnesyl diphosphate synthase: ispA.
3. trans,trans-Farnesyl diphosphate + Isopentenyl diphosphate => Geranylgeranyl diphosphate. Reaction R02061. No gene is listed for this step.

## Further reactions
Acetyl-CoA <=> Acetoacetyl-CoA. 2 Acetyl-CoA <=> CoA + Acetoacetyl-CoA (R00238, EC 2.3.1.9). Catalysed by acetyl-CoA C-acetyltransferase: FCN78_03130.
trans-Anhydromevalonate 5-phosphate => Isopentenyl phosphate. trans-Anhydromevalonate 5-phosphate <=> Isopentenyl phosphate + CO2 (R12895, EC 4.1.1.126). Catalysed by flavin prenyltransferase: FCN78_11495.
1-Hydroxy-2-methyl-2-butenyl 4-diphosphate => Dimethylallyl diphosphate. Dimethylallyl diphosphate + 2 Oxidized ferredoxin + H2O <=> 1-Hydroxy-2-methyl-2-butenyl 4-diphosphate + 2 Reduced ferredoxin + 2 H+ (R08210, EC 1.17.7.4). Catalysed by 4-hydroxy-3-methylbut-2-en-1-yl diphosphate reductase: ispH.
trans,trans-Farnesyl diphosphate => di-trans,poly-cis-Undecaprenyl diphosphate. trans,trans-Farnesyl diphosphate + 8 Isopentenyl diphosphate <=> di-trans,poly-cis-Undecaprenyl diphosphate + 8 Diphosphate (R06447, EC 2.5.1.31). Catalysed by undecaprenyl diphosphate synthase: FCN78_03270.
trans,trans-Farnesyl diphosphate => all-trans-Octaprenyl diphosphate. trans,trans-Farnesyl diphosphate + 5 Isopentenyl diphosphate <=> all-trans-Octaprenyl diphosphate + 5 Diphosphate (R09248, EC 2.5.1.90). Catalysed by octaprenyl-diphosphate synthase: ispB (FCN78_11470).

## Compounds on the reference map, across all species
Pyruvate; Acetyl-CoA; D-Glyceraldehyde 3-phosphate; Isopentenyl diphosphate; Dimethylallyl diphosphate; Acetoacetyl-CoA; Geranyl diphosphate; Geranylgeranyl diphosphate; (S)-3-Hydroxy-3-methylglutaryl-CoA; (R)-Mevalonate; trans,trans-Farnesyl diphosphate; (R)-5-Phosphomevalonate; (2E,6E)-Farnesol; (R)-5-Diphosphomevalonate; all-trans-Hexaprenyl diphosphate; cis-1,4-Polyisoprene; 2-trans,6-trans-Farnesal; all-trans-Nonaprenyl diphosphate; all-trans-Octaprenyl diphosphate; all-trans-Heptaprenyl diphosphate; Protein C-terminal S-farnesyl-L-cysteine; di-trans,poly-cis-Undecaprenyl diphosphate; Protein C-terminal S-farnesyl-L-cysteine methyl ester; Phytyl diphosphate; ditrans,polycis-Polyprenyl diphosphate; Polyprenol; 2-C-Methyl-D-erythritol 4-phosphate; 4-(Cytidine 5'-diphospho)-2-C-methyl-D-erythritol; 2-Phospho-4-(cytidine 5'-diphospho)-2-C-methyl-D-erythritol; 1-Deoxy-D-xylulose 5-phosphate; 2-C-Methyl-D-erythritol 2,4-cyclodiphosphate; 1-Hydroxy-2-methyl-2-butenyl 4-diphosphate; Isoprene; 2-cis,6-trans-Farnesyl diphosphate; all-trans-Decaprenyl diphosphate; trans,octacis-Decaprenyl diphosphate; Farnesylcysteine; 2-cis,6-cis-Farnesyl diphosphate; tritrans,heptacis-Undecaprenyl diphosphate; trans,polycis-Polyprenyl diphosphate; S-Farnesyl protein; trans,trans-Farnesyl phosphate; Isopentenyl phosphate; (R)-Mevalonate 3-phosphate; (R)-Mevalonate 3,5-bisphosphate; trans-Anhydromevalonate 5-phosphate

## Modules complete in this genome
C10-C20 isoprenoid biosynthesis, bacteria (M00364)
C5 isoprenoid biosynthesis, non-mevalonate pathway (M00096)

## Related pathways
Glycolysis / Gluconeogenesis; Ubiquinone and other terpenoid-quinone biosynthesis; Cysteine and methionine metabolism
